A KEGG organism pathway
Organism: Xenopus tropicalis (tropical clawed frog) (Eukaryotes > Animals > Amphibians > Anura)
Projected from a reference pathway through KEGG orthologs, so not all of it need apply to this organism.

Interactions and regulation (reference wiring, genes placed by orthology)
trh activates trhr3/trhr/trhr2.
trhr3/trhr/trhr2 activates gnaq group (gnaq, gna11, gna14, gna15, gnb1, gnb3, gnb4, gnb5, gng2, gng3, gng4, gng5, gng7, gng10, gng12, gng13, gngt1, gngt2, gngt2l).
gnaq group activates plcb4 group (plcb4, plcb3, plcb2, plcb1).
nppa activates npr1 and npr3.
npr1 activates 3',5'-Cyclic GMP.
3',5'-Cyclic GMP activates prkg1/prkg2/100498055 [PRKG2].
npr3 activates gnai1 group (gnai1, gnai2, gnai3, gnao1, gnb1, gnb3, gnb4, gnb5, gng2, gng3, gng4, gng5, gng7, gng10, gng12, gng13, gngt1, gngt2, gngt2l).
gnai1 group inhibits adcy1 group (adcy1, dnajc27, adcy4, adcy5, adcy6, adcy7, adcy8, adcy9).
adcy1 group activates 3',5'-Cyclic AMP.
3',5'-Cyclic AMP activates prkacb group (prkacb, prkaca, 100488597 [PKA], 101731553 [PKA], 105946713 [PKA], 108648814 [PKA], 116407821 [PKA], 116407822 [PKA], 116407825 [PKA], 116411737 [PKA]).
Urodilatin activates npr3 and npr1.
sst/100486511 [SST] activates sstr1 group (sstr1, sstr2, sstr3, sstr4, sstr5, 100498032 [SSTR5]).
sstr1 group activates gnai1 group.
gnrh1/gnrh2 activates gnrhr2/gnrhr2/nmi/gnrhr.
gnrhr2/gnrhr2/nmi/gnrhr activates gnaq group and gnas group (gnas, gnb1, gnb3, gnb4, gnb5, gng2, gng3, gng4, gng5, gng7, gng10, gng12, gng13, gngt1, gngt2, gngt2l).
gnas group activates adcy1 group.
crh.2 group (crh.2, crh, ucn, ucn3) activates crhr1.2.
crhr1.2 activates gnaq group, gnai1 group and gnas group.
nppb activates npr1 and npr3.
nppc/100495918 [NPPC]/116409856 [NPPC] activates npr2/101732477 [NPR2] and npr3.
npr2/101732477 [NPR2] activates 3',5'-Cyclic GMP.
L-Noradrenaline/L-Adrenaline activates adra1a/adra1b/adra1d, adra2a group (adra2a, adra2b, adra2c, 100493940 [ADRA2A]) and adrb1/adrb2.
adrb1/adrb2 activates gnas group and gnai1 group.
adra2a group activates gnai1 group.
adra1a/adra1b/adra1d activates gnaq group.
hcrt activates hcrtr2.
hcrtr2 activates gnaq group and gnas group.
prlh2 activates XB982628/XB994602/prlhr.
XB982628/XB994602/prlhr activates gnaq group and gnai1 group.
agt activates agtr1/101733812 [AGTR1] and agtr2.
agtr2 activates gnai1 group.
gnai1 group activates nos1.
agtr1/101733812 [AGTR1] activates gnaq group.
hamp/hamp2 inhibits slc40a1/100486462 [SLC40A1]/100492409 [SLC40A1].
Dopamine activates drd1/drd1c/drd5, drd2/drd4 and the complex of drd1 + drd2.
drd2/drd4 activates gnai1 group.
drd1/drd1c/drd5 activates gnas group.
drd1 activates gnaq group.
drd1 binds drd2.
pmch activates mchr1 group (mchr1, mchr1.2, mchr2, 101734133 [MCHR1]).
mchr1 group activates gnaq group and gnai1 group.
oxt activates oxtr.
oxtr activates gnaq group.
avp activates avpr1a/avpr1b and avpr2/avpr2c.
avpr2/avpr2c activates gnaq group.
avpr1a/avpr1b activates gnas group.
igf1/igf2/igf3 activates igf1r.
igf1r activates irs1/irs2/irs4.
irs1/irs2/irs4 activates pik3ca group (pik3ca, pik3cb, pik3r1, pik3r2, pik3r3).
ins activates insr.
insr activates irs1/irs2/irs4.
gcg activates gcgr/100487239 [GCGR].
gcgr/100487239 [GCGR] activates gnas group and gnaq group.
penk/pdyn/pnoc activates oprd1 group (oprd1, oprk1, oprm1, oprl1).
oprd1 group activates gnaq group and gnai1 group.
tshb/cga activates tshr.
tshr activates gnas group and gnaq group.
gh2/gh1 activates ghr.
ghr activates jak2.
jak2 activates stat5b.
beta-Endorphin activates oprd1 group.
iapp activates calcr group (calcr, ramp1, ramp2, ramp3).
calcr group activates gnas group.
epo activates epor.
epor activates jak2.
ghrl activates ghsr/108648264 [GHSR].
ghsr/108648264 [GHSR] activates gnas group and gnaq group.
fshb/cga activates fshr.
fshr activates gnas group.
3',5'-Cyclic AMP activates rapgef3/rapgef4.
lhb/cga activates lhcgr.
lhcgr activates gnas group and gnaq group.
alpha-Melanotropin/beta-Melanotropin/gamma-Melanotropin activates mc1r group (mc1r, mc2r, mc3r, mc4r, mc5r).
mc1r group activates gnas group, gnai1 group and gnaq group.
Corticotropin activates mc1r group.
guca2a activates gucy2c.
gucy2c activates 3',5'-Cyclic GMP.
xt6l group (xt6l, cck, pgla.4, 116411701 [CCK]) activates cckar/cckbr.
cckar/cckbr activates gnaq group and gna13 group (gna13, gnb1, gnb3, gnb4, gnb5, gng2, gng3, gng4, gng5, gng7, gng10, gng12, gng13, gngt1, gngt2, gngt2l).
gna13 group activates rhoa/rhoc/rhoa.2.
gip activates gipr.
gipr activates gnas group.
prl group (prl, prl.2, 100497196 [PRL], 100498019 [PRL]) activates prlr.
prlr activates jak2.
jak2 activates stat3/stat3.2/stat5b.
Triiodothyronine activates thra/thrb.
vip activates vipr1/vipr2/100492996 [VIPR1].
vipr1/vipr2/100492996 [VIPR1] activates gnas group, gnai1 group and gnaq group.
Glucagon-like peptide 1 activates glp1r.
glp1r activates gnas group and gnaq group.
calcb activates calcr.
calcr activates gnas group, gnai1 group and gnaq group.
Triiodothyronine activates itgav/itgb3.
itgav/itgb3 activates plcb4 group and src.
Thyroxine activates itgav/itgb3.
Calcitonin gene-related peptide 1/Calcitonin gene-related peptide 2 activates calcr.
amh activates amhr2.
amhr2 activates smad1/smad9.
amhr2 binds acvrl1 group (acvrl1, acvr1, bmpr1a, bmpr1b).
smad1/smad9 activates smad4/smad10.
Estradiol-17beta activates esr1/esr2 and gper1.
gper1 activates gnas group.
esr1/esr2 activates src.
src activates pik3ca group.
pthlh activates pth1r/crhr1.
pth1r/crhr1 activates gnaq group and gnas group.
c1qtnf9.2/c1qtnf9b/adipoq activates adipor2/adipor1.
adipor2/adipor1 activates appl1.
appl1 activates stk11.
lep activates lepr.
lepr activates jak2.
thpo activates mpl.
mpl activates jak2.

Genes
pik3ca (100144924): phosphatidylinositol 4,5-bisphosphate 3-kinase catalytic subunit alpha isoform [K00922; EC 2.7.1.153]
pik3cb (780390): phosphatidylinositol 4,5-bisphosphate 3-kinase catalytic subunit beta isoform [K00922; EC 2.7.1.153]
dio1 (100497874): type I iodothyronine deiodinase isoform 1 [K01562; EC 1.21.99.4]
pik3r1 (100486835): phosphatidylinositol 3-kinase regulatory subunit alpha isoform X1 [K02649]
pik3r2 (100497001): phosphatidylinositol 3-kinase regulatory subunit beta [K02649]
pik3r3 (549983): phosphatidylinositol 3-kinase regulatory subunit gamma [K02649]
adra1a (100492776): alpha-1A adrenergic receptor [K04135]
adra1b (100488806): alpha-1B adrenergic receptor [K04136]
adra1d (100495969): alpha-1D adrenergic receptor [K04137]
100493940: alpha-2Db adrenergic receptor [K04138]
adra2a (780304): adrenoceptor alpha 2A [K04138]
adra2b (100485811): alpha-2B adrenergic receptor [K04139]
adra2c (100145449): alpha-2C adrenergic receptor [K04140]
adrb1 (116412276): beta-1 adrenergic receptor [K04141]
adrb2 (100144654): beta-2 adrenergic receptor [K04142]
adrb1 (100487086): beta-4C adrenergic receptor [K04143]
drd1 (100485463): D(1A) dopamine receptor [K04144]
drd2 (100493063): D(2) dopamine receptor [K04145]
drd4 (100486482): D(4) dopamine receptor [K04147]
agtr1 (100170183): type-1 angiotensin II receptor [K04166]
101733812: type-1 angiotensin II receptor [K04166]
agtr2 (779906): type-2 angiotensin II receptor [K04167]
cckar (100492455): cholecystokinin receptor type A [K04194]
cckbr (101732125): gastrin/cholecystokinin type B receptor [K04194]
mc1r (100496792): melanocyte-stimulating hormone receptor [K04199]
mc2r (100491330): adrenocorticotropic hormone receptor [K04200]
mc3r (100496947): melanocortin receptor 3 [K04201]
mc4r (100486677): melanocortin receptor 4 [K04202]
mc5r (100124993): melanocortin receptor 5 [K04203]
oprd1 (100490669): delta-type opioid receptor [K04213]
oprk1 (100489465): kappa-type opioid receptor isoform 1 [K04214]
oprm1 (100487937): mu-type opioid receptor [K04215]
oprl1 (116408017): nociceptin receptor [K04216]
sstr1 (100485629): somatostatin receptor type 1 [K04217]
sstr2 (100496382): somatostatin receptor type 2 [K04218]
sstr3 (100488886): somatostatin receptor type 3 [K04219]
sstr4 (100496787): somatostatin receptor type 4 [K04220]
sstr5 (100486456): somatostatin receptor type 5 [K04221]
100498032: somatostatin receptor type 2 [K04221]
avpr1a (100488869): vasopressin V1a receptor [K04226]
avpr1b (100487856): vasopressin V1b receptor [K04227]
avpr2 (100487051): vasopressin V2 receptor [K04228]
avpr2c (100489955): arg8-vasotocin receptor [K04228]
oxtr (100493876): oxytocin receptor [K04229]
hcrtr2 (100495420): orexin receptor type 2 [K04239]
gper1 (100135723): G-protein coupled estrogen receptor 1 [K04246]
fshr (108647650): follicle-stimulating hormone receptor-like [K04247]
lhcgr (100493814): lutropin-choriogonadotropic hormone receptor [K04248]
tshr (100492843): thyrotropin receptor [K04249]
gnrhr2 (100135415): gonadotropin releasing hormone receptor 2 (pseudogene) [K04280]
gnrhr2/nmi (100135416): type 2/nmI gonadotropin-releasing hormone receptor [K04280]
gnrhr (100135417): gonadotropin releasing hormone receptor [K04280]
trhr3 (100489565): thyrotropin-releasing hormone receptor [K04282]
trhr (100492507): thyrotropin-releasing hormone receptor [K04282]
trhr2 (100498158): thyrotropin-releasing hormone receptor [K04282]
ghsr (100497774): growth hormone secretagogue receptor type 1 [K04284]
108648264: growth hormone secretagogue receptor type 1 [K04284]
XB982628 (100493271): prolactin-releasing peptide receptor [K04314]
XB994602 (100497124): prolactin-releasing peptide receptor [K04314]
prlhr (100497660): prolactin-releasing peptide receptor [K04314]
mchr1 (100494736): melanin concentrating hormone receptor 1 [K04320]
101734133: melanin-concentrating hormone receptor 1-like [K04320]
mchr1.2 (779692): melanin-concentrating hormone receptor 1, gene 2 [K04320]
prkacb (100038053): cAMP-dependent protein kinase catalytic subunit beta [K04345; EC 2.7.11.11]
100488597: protein kinase C delta type [K04345; EC 2.7.11.11]
101731553: serine/threonine-protein kinase N1 [K04345; EC 2.7.11.11]
105946713: protein kinase C delta type [K04345; EC 2.7.11.11]
108648814: protein kinase C delta type [K04345; EC 2.7.11.11]
116407821: putative protein kinase C delta type homolog [K04345; EC 2.7.11.11]
116407822: putative protein kinase C delta type homolog [K04345; EC 2.7.11.11]
116407825: protein kinase C delta type-like [K04345; EC 2.7.11.11]
116411737: protein kinase C delta type-like [K04345; EC 2.7.11.11]
prkaca (549157): cAMP-dependent protein kinase catalytic subunit alpha [K04345; EC 2.7.11.11]
gng12 (100124710): guanine nucleotide-binding protein G(I)/G(S)/G(O) subunit gamma-12 [K04347]
rapgef4 (100497690): rap guanine nucleotide exchange factor 4 isoform X2 [K04351]
jak2 (100036599): tyrosine-protein kinase JAK2 [K04447; EC 2.7.10.2]
smad4 (100038088): mothers against decapentaplegic homolog 4 [K04501]
smad10 (100188925): mothers against decapentaplegic homolog 4 [K04501]
rhoa (448080): transforming protein RhoA [K04513]
rhoc (549323): rho-related GTP-binding protein RhoC [K04513]
rhoa.2 (549402): ras homolog gene family, member A, gene 2 [K04513]
ins (100101718): insulin precursor [K04526]
insr (100492718): insulin receptor isoform X1 [K04527; EC 2.7.10.1]
gnao1 (549749): guanine nucleotide-binding protein G(o) subunit alpha [K04534]
gnb1 (448577): guanine nucleotide-binding protein G(I)/G(S)/G(T) subunit beta-1 [K04536]
gnb4 (549706): guanine nucleotide-binding protein subunit beta-4 [K04538]
gnb5 (733883): guanine nucleotide-binding protein subunit beta-5 [K04539]
gng3 (100038286): guanine nucleotide-binding protein G(I)/G(S)/G(O) subunit gamma-3 [K04540]
gng4 (779661): guanine nucleotide-binding protein G(I)/G(S)/G(O) subunit gamma-4 [K04541]
gng5 (780245): guanine nucleotide-binding protein G(I)/G(S)/G(O) subunit gamma-5 [K04542]
gng7 (549887): guanine nucleotide-binding protein G(I)/G(S)/G(O) subunit gamma-7 [K04543]
gng10 (100485891): guanine nucleotide-binding protein G(I)/G(S)/G(O) subunit gamma-10 [K04545]
gng13 (496437): guanine nucleotide-binding protein G(I)/G(S)/G(O) subunit gamma-13 [K04547]
gngt1 (100124978): guanine nucleotide-binding protein G(T) subunit gamma-T1 [K04548]
gngt2 (100124867): guanine nucleotide-binding protein G(I)/G(S)/G(O) subunit gamma-T2 [K04549]
gngt2l (100329130): guanine nucleotide-binding protein G(I)/G(S)/G(O) subunit gamma-T2 [K04549]
calcr (100491101): calcitonin receptor [K04576]
crhr1.2 (100498637): corticotropin-releasing factor receptor 1 [K04578]
gipr (100490534): gastric inhibitory polypeptide receptor [K04580]
glp1r (101734463): glucagon-like peptide 1 receptor [K04581]
100487239: glucagon receptor isoform X1 [K04583]
gcgr (100487356): glucagon receptor isoform X1 [K04583]
pth1r (100492020): parathyroid hormone/parathyroid hormone-related peptide receptor [K04585]
crhr1 (496451): corticotropin releasing hormone receptor 1, gene 1 precursor [K04585]
100492996: vasoactive intestinal polypeptide receptor [K04589]
vipr1 (100497291): vasoactive intestinal polypeptide receptor 1 [K04589]
vipr2 (100145780): vasoactive intestinal polypeptide receptor 2 precursor [K04590]
gnai1 (100038283): guanine nucleotide-binding protein G(i) subunit alpha-1 [K04630]
gnai2 (394861): guanine nucleotide-binding protein G(i) subunit alpha-2 [K04630]
gnai3 (496962): guanine nucleotide-binding protein G(k) subunit alpha [K04630]
gnas (407931): guanine nucleotide-binding protein G(s) subunit alpha isoform X1 [K04632]
gnaq (733773): guanine nucleotide-binding protein G(q) subunit alpha [K04634]
gna11 (394755): guanine nucleotide-binding protein subunit alpha-11 [K04635]
gna14 (493416): guanine nucleotide-binding protein subunit alpha-14 [K04636]
gna15 (100496529): guanine nucleotide-binding protein subunit alpha-15 [K04637]
gna13 (100145489): guanine nucleotide-binding protein subunit alpha-13 [K04639]
amh (101734331): muellerian-inhibiting factor [K04665]
amhr2 (100498418): anti-Muellerian hormone type-2 receptor isoform X1 [K04672; EC 2.7.11.30]
bmpr1a (734017): bone morphogenetic protein receptor type-1A [K04673; EC 2.7.11.30]
acvrl1 (100493282): serine/threonine-protein kinase receptor R3 isoform X1 [K04675; EC 2.7.11.30]
acvr1 (550111): activin receptor type-1 precursor [K04675; EC 2.7.11.30]
smad1 (493211): mothers against decapentaplegic homolog 1 [K04676]
stat3 (100498278): signal transducer and activator of transcription 3 isoform X1 [K04692]
stat3.2 (100498547): signal transducer and activator of transcription 3.2 isoform X1 [K04692]
mchr2 (100490064): melanin-concentrating hormone receptor 2 [K05054]
lepr (724071): leptin receptor precursor [K05062]
epor (100498534): erythropoietin receptor [K05079]
ghr (100493377): growth hormone receptor [K05080]
prlr (100491566): prolactin receptor [K05081]
mpl (105946994): thrombopoietin receptor [K05082]
igf1r (100329112): insulin-like growth factor 1 receptor [K05087; EC 2.7.10.1]
xt6l (100379536): XT-6 like precursor [K05226]
cck (100497815): cholecystokinin B isoform X1 [K05226]
pgla.4 (116411668): PYLa/PGLa A-like [K05226]
116411701: preprocaerulein type-4-like [K05226]
pomc (496777): pro-opiomelanocortin precursor [K05228]
pmch (100486479): pro-MCH [K05229]
sst (100037904): somatostatin, gene 1 precursor [K05237]
100486511: somatostatin-1 [K05237]
avp (100038191): vasotocin-neurophysin VT [K05242]
oxt (100485685): mesotocin-neurophysin MT [K05243]
hcrt (101731540): orexin [K05246]
fshb (100495812): follitropin subunit beta [K05250]
tshb (100496349): thyrotropin subunit beta [K05251]
gnrh1 (100135026): progonadoliberin-1 precursor [K05252]
gnrh2 (100135418): progonadoliberin-2 precursor [K05252]
trh (100127646): thyrotropin releasing hormone precursor [K05253]
ghrl (101733910): ghrelin-like [K05254]
crh.2 (100485454): corticoliberin isoform X1 [K05256]
crh (100485597): corticoliberin [K05256]
ucn3 (100488336): urocortin-3 [K05257]
gip (100036740): gastric inhibitory polypeptide precursor [K05258]
gcg (448760): glucagon precursor [K05259]
vip (100489359): VIP peptides [K05264]
mlnr (100492328): motilin receptor [K05266]
prlh2 (100490832): prolactin-releasing peptide [K05269]
lep (100486715): leptin [K05424]
epo (100494034): erythropoietin precursor [K05437]
gh2 (100490878): somatotropin-B [K05438]
gh1 (100492540): somatotropin-A [K05438]
prl (100101709): prolactin [K05439]
100497196: prolactin [K05439]
prl.2 (100497278): prolactin-2 [K05439]
100498019: prolactin [K05439]
igf1 (100486334): insulin-like growth factor I [K05459]
thra (734136): thyroid hormone receptor alpha [K05547]
src (496893): proto-oncogene tyrosine-protein kinase Src [K05704; EC 2.7.10.2]
drd1c (100124855): D(1C) dopamine receptor [K05840]
drd5 (100495174): D(1B) dopamine receptor [K05840]
plcb4 (100125098): 1-phosphatidylinositol 4,5-bisphosphate phosphodiesterase beta-4 isoform X1 [K05858; EC 3.1.4.11]
plcb3 (100487267): 1-phosphatidylinositol 4,5-bisphosphate phosphodiesterase beta-3 isoform X1 [K05858; EC 3.1.4.11]
plcb2 (101734935): 1-phosphatidylinositol 4,5-bisphosphate phosphodiesterase beta-2 [K05858; EC 3.1.4.11]
plcb1 (780394): 1-phosphatidylinositol 4,5-bisphosphate phosphodiesterase beta-1 [K05858; EC 3.1.4.11]
itgav (100144691): integrin alpha-V [K06487]
itgb3 (100498495): integrin beta-3 [K06493]
thpo (100489048): thrombopoietin [K06854]
irs4 (100196925): insulin receptor substrate 4 [K07187]
irs2 (100498409): insulin receptor substrate 2 [K07187]
c1qtnf9.2 (100485394): adiponectin [K07296]
c1qtnf9b (100497959): complement C1q and tumor necrosis factor-related protein 9 isoform X2 [K07296]
adipoq (448269): adiponectin, C1Q and collagen domain containing precursor [K07296]
adipor2 (100124326): adiponectin receptor [K07297]
adipor1 (493308): adiponectin receptor [K07297]
stk11 (549287): serine/threonine-protein kinase STK11 [K07298; EC 2.7.11.1]
prkg1 (100494278): cGMP-dependent protein kinase 1 isoform X1 [K07376; EC 2.7.11.12]
gnb3 (496520): guanine nucleotide-binding protein G(I)/G(S)/G(T) subunit beta-3 [K07825]
gng2 (448567): guanine nucleotide-binding protein G(I)/G(S)/G(O) subunit gamma-2 [K07826]
rapgef3 (100491495): Rap guanine nucleotide exchange factor 3 [K08014]
iapp (116409452): islet amyloid polypeptide [K08039]
adcy1 (100492373): adenylate cyclase type 1 [K08041; EC 4.6.1.1]
dnajc27 (100038110): adenylate cyclase type 3 [K08043; EC 4.6.1.1]
adcy4 (100497212): adenylate cyclase type 4 isoform X1 [K08044; EC 4.6.1.1]
adcy5 (100490464): adenylate cyclase type 5 [K08045; EC 4.6.1.1]
adcy6 (100493933): adenylate cyclase type 6 isoform X1 [K08046; EC 4.6.1.1]
adcy7 (100127741): adenylate cyclase type 7 [K08047; EC 4.6.1.1]
adcy8 (549366): uncharacterized protein LOC549366 [K08048; EC 4.6.1.1]
adcy9 (100126441): LOW QUALITY PROTEIN: adenylate cyclase type 9 [K08049; EC 4.6.1.1]
slc16a10 (100488837): monocarboxylate transporter 10 [K08187]
slc16a2 (100494635): monocarboxylate transporter 8 [K08231]
thrb (734147): thyroid hormone receptor beta [K08362]
ramp1 (780274): receptor activity-modifying protein 1 precursor [K08447]
ramp2 (100493703): receptor activity-modifying protein 2 isoform X1 [K08448]
ramp3 (100135202): receptor activity-modifying protein 3 precursor [K08449]
lhb (100490615): lutropin subunit beta-like [K08521]
cga (100488153): glycoprotein hormones alpha chain [K08522]
esr1 (394461): estrogen receptor precursor [K08550]
esr2 (394460): estrogen receptor beta [K08551]
appl1 (100038055): DCC-interacting protein 13-alpha [K08733]
slco1c1 (100495559): solute carrier organic anion transporter family member 1C1 [K08747]
agt (100127178): angiotensinogen [K09821]
stat5b (100495240): signal transducer and activator of transcription 5B [K11224]
gucy2c (100486678): heat-stable enterotoxin receptor [K12320; EC 4.6.1.2]
npr1 (100492092): atrial natriuretic peptide receptor 1 [K12323; EC 4.6.1.2]
npr2 (100488543): atrial natriuretic peptide receptor 2 [K12324; EC 4.6.1.2]
101732477: atrial natriuretic peptide receptor 2 [K12324; EC 4.6.1.2]
npr3 (100495974): atrial natriuretic peptide clearance receptor [K12325]
calcb (100487527): calcitonin gene-related peptide 2 isoform X1 [K12332]
nppa (100495594): natriuretic peptides A [K12334]
nppb (100127186): natriuretic peptides B [K12335]
nppc (100127545): C-type natriuretic peptide precursor [K12336]
100495918: C-type natriuretic peptide 1 [K12336]
116409856: C-type natriuretic peptide-like [K12336]
nos1 (100497595): nitric oxide synthase, brain isoform X1 [K13240; EC 1.14.13.39]
bmpr1b (780089): bone morphogenetic protein receptor type-1B precursor [K13578; EC 2.7.11.30]
igf2 (100134992): insulin-like growth factor II precursor [K13769]
igf3 (100145502): insulin-like growth factor 3 [K13769]
slc40a1 (100036732): solute carrier family 40 member 1 [K14685]
100486462: solute carrier family 40 member 1 [K14685]
100492409: solute carrier family 40 member 1 [K14685]
hephl1 (100487896): hephaestin-like protein 1 [K14735; EC 1.16.3.1]
pdyn (116408008): proenkephalin-B [K15840]
irs1 (100495320): insulin receptor substrate 1 isoform X1 [K16172]
irs2 (394823): insulin receptor substrate 1 [K16172]
smad9 (493210): mothers against decapentaplegic homolog 9 [K16791]
dio2 (100036737): type II iodothyronine deiodinase [K17904; EC 1.21.99.4]
penk (548461): proenkephalin-A preproprotein [K18832]
prkg2 (100497736): cGMP-dependent protein kinase 2 [K19477; EC 2.7.11.12]
100498055: cGMP-dependent protein kinase 2 isoform X1 [K19477; EC 2.7.11.12]
pthlh (101732645): parathyroid hormone-related protein [K22608]
hamp (100036712): hepcidin [K23106]
hamp2 (100036713): hepcidin [K23106]
ucn (116410818): urocortin [K23142]
guca2a (116410927): guanylin-like [K25556]
pnoc (100127724): prepronociceptin precursor [K25696]

Name of this pathway: Hormone signaling - Xenopus tropicalis (tropical clawed frog)
KEGG pathway xtr04081
Class: Environmental Information Processing > Signaling molecules and interaction
